Organism: Salipaludibacillus aurantiacus. Proteins placed by automatic annotation (unreviewed entries).

Sub-pathway: S-adenosyl-L-methionine from L-methionine
Step 1 of 1: methionine adenosyltransferase (EC 2.5.1.6). Genes: metK (SAMN05518684_11795, A0A1H9WJX3)
  L-methionine + ATP + H2O = S-adenosyl-L-methionine + phosphate + diphosphate [RHEA:21080]

Pathway: S-adenosyl-L-methionine biosynthesis (amino-acid biosynthesis) in Salipaludibacillus aurantiacus.
